Pathway: Dioxin degradation - Xylanimonas allomyrinae
KEGG pathway xyl00621
Organism: Xylanimonas allomyrinae (Prokaryotes > Bacteria > Actinomycetota > Xylanimonas)
Projected from a reference pathway through KEGG orthologs, so not all of it need apply to this organism.
Only part of this genome's gene assignments is listed here.
Class: Metabolism > Xenobiotics biodegradation and metabolism

Reactions:
2-Hydroxy-2,4-pentadienoate => 4-Hydroxy-2-oxopentanoate. 2-Hydroxy-2,4-pentadienoate + H2O <=> 4-Hydroxy-2-oxopentanoate (R02601, EC 4.2.1.80). Catalysed by 2-keto-4-pentenoate hydratase: ET495_01745.
Acetaldehyde => Acetyl-CoA. Acetaldehyde + CoA + NAD+ <=> Acetyl-CoA + NADH + H+ (R00228, EC 1.2.1.10). Catalysed by acetaldehyde dehydrogenase: ET495_01750.
2-Hydroxymuconate <=> gamma-Oxalocrotonate (R03966, EC 5.3.2.6). Catalysed by 4-oxalocrotonate tautomerase: ET495_01765.
